PpGpp biosynthesis in Allopseudospirillum japonicum

Class: Purine metabolism. Proteins placed by automatic annotation (unreviewed entries).

Sub-pathway: ppGpp from GDP
Step 1 of 1: guanosine-3',5'-bis(diphosphate) 3'-diphosphatase (EC 3.1.7.2). Genes: SAMN05421831_102219 (A0A1H6QU72)
  guanosine 3',5'-bis(diphosphate) + H2O = GDP + diphosphate + H(+) [RHEA:14253]
